21 > 3 > 2 > 2 > 7 > 5
Solanum tuberosum, MapMan bin assignment (Mercator4 v7, UniTato)

Identifier: 21.3.2.2.7.5
Parent bin: 21 > 3 > 2 > 2 > 7

Genes assigned to this bin (1):
- Soltu.DM.06G022640
